L-phenylalanine biosynthesis in Nitritalea halalkaliphila LW7

Class: Amino-acid biosynthesis. Proteins placed by automatic annotation (unreviewed entries).

Sub-pathway: phenylpyruvate from prephenate
Step 1 of 1: prephenate dehydratase (EC 4.2.1.51). Genes: A3SI_10104 (I5C3H9)
  prephenate + H(+) = 3-phenylpyruvate + CO2 + H2O [RHEA:21648]
